Organism: Davidia involucrata
Source: MapMan bin assignment (PLAZA 5.0)

Genes assigned to this bin (11):
Dinv00886, Dinv00887, Dinv04034, Dinv04183, Dinv12277, Dinv17022, Dinv21332, Dinv26937, Dinv28729, Dinv37300, Dinv43129

MapMan bin: Cell cycle organisation > DNA replication > telomere replication > telomeric dsDNA-binding protein
Identifier: 13.2.5.3
Parent bin: Cell cycle organisation > DNA replication > telomere replication
